Protoporphyrin-IX biosynthesis in Virgibacillus profundi

Class: Porphyrin-containing compound metabolism. Proteins placed by automatic annotation (unreviewed entries).

Sub-pathway: 5-aminolevulinate from L-glutamyl-tRNA(Glu)
Step 1 of 2: glutamyl-tRNA reductase (EC 1.2.1.70). Genes: hemA (CIL05_20605, A0A2A2I6R7)
  (S)-4-amino-5-oxopentanoate + tRNA(Glu) + NADP(+) = L-glutamyl-tRNA(Glu) + NADPH + H(+) [RHEA:12344]
Step 2 of 2: glutamate-1-semialdehyde 2,1-aminomutase (EC 5.4.3.8). Genes: hemL (CIL05_20580, A0A2A2I8Q0), hemL (CIL05_18770, A0A2A2I8V9)
  (S)-4-amino-5-oxopentanoate = 5-aminolevulinate [RHEA:14265]

Sub-pathway: coproporphyrinogen-III from 5-aminolevulinate
Step 1 of 4: porphobilinogen synthase (EC 4.2.1.24). Genes: CIL05_20585 (A0A2A2I7R4)
  2 5-aminolevulinate = porphobilinogen + 2 H2O + H(+) [RHEA:24064]
Step 3 of 4: uroporphyrinogen-III synthase (EC 4.2.1.75). Genes: CIL05_20590 (A0A2A2I8I8)
  hydroxymethylbilane = uroporphyrinogen III + H2O [RHEA:18965]
Step 4 of 4: uroporphyrinogen decarboxylase (EC 4.1.1.37). Genes: hemE (CIL05_12850, A0A2A2ID25)
  uroporphyrinogen III + 4 H(+) = coproporphyrinogen III + 4 CO2 [RHEA:19865]
